One subsystem of EMBL GEMs Auricoccus indicus S31, a genome-scale metabolic model of Auricoccus indicus S31: 76 reactions and 9 genes.
The model file names no subsystems; reactions are grouped by the subsystem or pathway that their identifiers have in BiGG, VMH, KEGG or MetaCyc, so a group may be only a fragment of its pathway.

reaction | equation | compartment | EC | gene rule | PMID
2-acyl-glycerophospho-ethanolamine acyltransferase (n-C14:1) | 2-Acyl-sn-glycero-3-phosphoethanolamine (n-C14:1) + ATP + Tetradecenoate (n-C14:1) → AMP + Phosphatidylethanolamine (ditetradec-7-enoyl, n-C14:1) + Diphosphate | cytosol | - | - | -
Acyl-(acyl carrier protein):phosphate acyltransferase (C12:0) | Dodecanoyl-ACP (n-C12:0ACP) + H+ + Phosphate → Acyl carrier protein + Dodecanoly-phosphate (n-C12:0) | cytosol | - | WP_077140412.1 | -
Acyl-phosphate:glycerol-3-phosphate acyltransferase (C12:0) | Dodecanoly-phosphate (n-C12:0) + Glycerol 3-phosphate → 1-dodecanoyl-sn-glycerol 3-phosphate + H+ + Phosphate | cytosol | - | WP_077140311.1 | -
1-tetradecanoyl-sn-glycerol 3-phosphate O-acyltransferase (n-C12:0) | 1-dodecanoyl-sn-glycerol 3-phosphate + Dodecanoyl-ACP (n-C12:0ACP) → Acyl carrier protein + 1,2-didodecanoyl-sn-glycerol 3-phosphate | cytosol | 2.3.1.51 | WP_077140273.1 | -
CDP-diacylglycerol synthetase (n-C12:0) | CTP + H+ + 1,2-didodecanoyl-sn-glycerol 3-phosphate → CDP-1,2-didodecanoylglycerol + Diphosphate | cytosol | 2.7.7.41 | WP_077140560.1 | -
Phosphatidylglycerol synthase (n-C12:0) | CDP-1,2-didodecanoylglycerol + Glycerol 3-phosphate → CMP + H+ + Phosphatidylglycerophosphate (didodecanoyl, n-C12:0) | cytosol | 2.7.8.5 | - | -
Acyl-(acyl carrier protein):phosphate acyltransferase (C14:0) | H+ + Myristoyl-ACP (n-C14:0ACP) + Phosphate → Acyl carrier protein + Tetradecanoyl-phosphate (n-C14:0) | cytosol | - | WP_077140412.1 | -
Acyl-phosphate:glycerol-3-phosphate acyltransferase (C14:0) | Glycerol 3-phosphate + Tetradecanoyl-phosphate (n-C14:0) → 1-tetradecanoyl-sn-glycerol 3-phosphate + H+ + Phosphate | cytosol | - | WP_077140311.1 | -
1-tetradecanoyl-sn-glycerol 3-phosphate O-acyltransferase (n-C14:0) | 1-tetradecanoyl-sn-glycerol 3-phosphate + Myristoyl-ACP (n-C14:0ACP) → Acyl carrier protein + 1,2-ditetradecanoyl-sn-glycerol 3-phosphate | cytosol | 2.3.1.51 | WP_077140273.1 | -
CDP-diacylglycerol synthetase (n-C14:0) | CTP + H+ + 1,2-ditetradecanoyl-sn-glycerol 3-phosphate → CDP-1,2-ditetradecanoylglycerol + Diphosphate | cytosol | 2.7.7.41 | WP_077140560.1 | -
Phosphatidylserine syntase (n-C14:0) | CDP-1,2-ditetradecanoylglycerol + L-Serine → CMP + H+ + Phosphatidylserine (ditetradecanoyl, n-C14:0) | cytosol | - | - | -
Phosphatidylserine decarboxylase (n-C14:0) | H+ + Phosphatidylserine (ditetradecanoyl, n-C14:0) → CO2 + Phosphatidylethanolamine (ditetradecanoyl, n-C14:0) | cytosol | - | - | -
Acyl-(acyl carrier protein):phosphate acyltransferase (C16:0) | H+ + Palmitoyl-ACP (n-C16:0ACP) + Phosphate → Acyl carrier protein + Hexadecanoyl-phosphate (n-C16:0) | cytosol | - | WP_077140412.1 | -
Acyl-phosphate:glycerol-3-phosphate acyltransferase (C16:0) | Glycerol 3-phosphate + Hexadecanoyl-phosphate (n-C16:0) → 1-hexadecanoyl-sn-glycerol 3-phosphate + H+ + Phosphate | cytosol | - | WP_077140311.1 | -
1-hexadecanoyl-sn-glycerol 3-phosphate O-acyltransferase (n-C16:0) | 1-hexadecanoyl-sn-glycerol 3-phosphate + Palmitoyl-ACP (n-C16:0ACP) → Acyl carrier protein + 1,2-dihexadecanoyl-sn-glycerol 3-phosphate | cytosol | 2.3.1.51 | WP_077140223.1 or WP_077140273.1 | -
CDP-diacylglycerol synthetase (n-C16:0) | CTP + H+ + 1,2-dihexadecanoyl-sn-glycerol 3-phosphate → CDP-1,2-dihexadecanoylglycerol + Diphosphate | cytosol | 2.7.7.41 | WP_077140560.1 | -
Phosphatidylserine syntase (n-C16:0) | CDP-1,2-dihexadecanoylglycerol + L-Serine → CMP + H+ + Phosphatidylserine (dihexadecanoyl, n-C16:0) | cytosol | 2.7.8.8 | - | -
Phosphatidylserine decarboxylase (n-C16:0) | H+ + Phosphatidylserine (dihexadecanoyl, n-C16:0) → CO2 + Phosphatidylethanolamine (dihexadecanoyl, n-C16:0) | cytosol | 4.1.1.65 | - | -
Acyl-(acyl carrier protein):phosphate acyltransferase (C16:1) | H+ + Cis-hexadec-9-enoyl-[acyl-carrier protein] (n-C16:1) + Phosphate → Acyl carrier protein + Hexadecanoyl-phosphate (n-C16:1) | cytosol | - | WP_077140412.1 | -
Acyl-phosphate:glycerol-3-phosphate acyltransferase (C16:1) | Glycerol 3-phosphate + Hexadecanoyl-phosphate (n-C16:1) → 1-hexadec-9-enoyl-sn-glycerol 3-phosphate + H+ + Phosphate | cytosol | - | WP_077140311.1 | -
1-hexadec-7-enoyl-sn-glycerol 3-phosphate O-acyltransferase (n-C16:1) | 1-hexadec-9-enoyl-sn-glycerol 3-phosphate + Cis-hexadec-9-enoyl-[acyl-carrier protein] (n-C16:1) → Acyl carrier protein + 1,2-dihexadec-9-enoyl-sn-glycerol 3-phosphate | cytosol | 2.3.1.51 | WP_077140223.1 or WP_077140273.1 | -
CDP-diacylglycerol synthetase (n-C16:1) | CTP + H+ + 1,2-dihexadec-9-enoyl-sn-glycerol 3-phosphate → CDP-1,2-dihexadec-9-enoylglycerol + Diphosphate | cytosol | 2.7.7.41 | WP_077140560.1 | -
Phosphatidylglycerol synthase (n-C16:1) | CDP-1,2-dihexadec-9-enoylglycerol + Glycerol 3-phosphate → CMP + H+ + Phosphatidylglycerophosphate (dihexadec-9-enoyl, n-C16:1) | cytosol | 2.7.8.5 | - | -
Phosphatidylglycerol phosphate phosphatase (n-C16:1) | H2O + Phosphatidylglycerophosphate (dihexadec-9-enoyl, n-C16:1) → Phosphatidylglycerol (dihexadec-9-enoyl, n-C16:1) + Phosphate | cytosol | 3.1.3.27 | - | -
Phosphatidylserine syntase (n-C16:1) | CDP-1,2-dihexadec-9-enoylglycerol + L-Serine → CMP + H+ + Phosphatidylserine (dihexadec-9-enoyl, n-C16:1) | cytosol | 2.7.8.8 | - | -
Phosphatidylserine decarboxylase (n-C16:1) | H+ + Phosphatidylserine (dihexadec-9-enoyl, n-C16:1) → CO2 + Phosphatidylethanolamine (dihexadec-9enoyl, n-C16:1) | cytosol | 4.1.1.65 | - | -
Acyl-(acyl carrier protein):phosphate acyltransferase (C18:0) | H+ + Octadecanoyl-ACP (n-C18:0ACP) + Phosphate → Acyl carrier protein + Octadecanoyl-phosphate (n-C18:0) | cytosol | - | WP_077140412.1 | -
Acyl-phosphate:glycerol-3-phosphate acyltransferase (C18:0) | Glycerol 3-phosphate + Octadecanoyl-phosphate (n-C18:0) → 1-octadecanoyl-sn-glycerol 3-phosphate + H+ + Phosphate | cytosol | - | WP_077140311.1 | -
1-octadecanoyl-sn-glycerol 3-phosphate O-acyltransferase (n-C18:0) | 1-octadecanoyl-sn-glycerol 3-phosphate + Octadecanoyl-ACP (n-C18:0ACP) → Acyl carrier protein + 1,2-dioctadecanoyl-sn-glycerol 3-phosphate | cytosol | 2.3.1.51 | WP_077140223.1 or WP_077140273.1 | -
CDP-diacylglycerol synthetase (n-C18:0) | CTP + H+ + 1,2-dioctadecanoyl-sn-glycerol 3-phosphate → CDP-1,2-dioctadecanoylglycerol + Diphosphate | cytosol | 2.7.7.41 | WP_077140560.1 | -
Phosphatidylserine syntase (n-C18:0) | CDP-1,2-dioctadecanoylglycerol + L-Serine → CMP + H+ + Phosphatidylserine (dioctadecanoyl, n-C18:0) | cytosol | 2.7.8.8 | - | -
Phosphatidylserine decarboxylase (n-C18:0) | H+ + Phosphatidylserine (dioctadecanoyl, n-C18:0) → CO2 + Phosphatidylethanolamine (dioctadecanoyl, n-C18:0) | cytosol | 4.1.1.65 | - | -
Acyl-(acyl carrier protein):phosphate acyltransferase (C18:1) | H+ + Cis-octadec-11-enoyl-[acyl-carrier protein] (n-C18:1) + Phosphate → Acyl carrier protein + Octadecanoyl-phosphate (n-C18:1) | cytosol | - | WP_077140412.1 | -
Acyl-phosphate:glycerol-3-phosphate acyltransferase (C18:1) | Glycerol 3-phosphate + Octadecanoyl-phosphate (n-C18:1) → 1-octadec-11-enoyl-sn-glycerol 3-phosphate + H+ + Phosphate | cytosol | - | WP_077140311.1 | -
1-octadec-7-enoyl-sn-glycerol 3-phosphate O-acyltransferase (n-C18:1) | 1-octadec-11-enoyl-sn-glycerol 3-phosphate + Cis-octadec-11-enoyl-[acyl-carrier protein] (n-C18:1) → Acyl carrier protein + 1,2-dioctadec-11-enoyl-sn-glycerol 3-phosphate | cytosol | 2.3.1.51 | WP_077140223.1 or WP_077140273.1 | -
CDP-diacylglycerol synthetase (n-C18:1) | CTP + H+ + 1,2-dioctadec-11-enoyl-sn-glycerol 3-phosphate → CDP-1,2-dioctadec-11-enoylglycerol + Diphosphate | cytosol | 2.7.7.41 | WP_077140560.1 | -
Phosphatidylserine syntase (n-C18:1) | CDP-1,2-dioctadec-11-enoylglycerol + L-Serine → CMP + H+ + Phosphatidylserine (dioctadec-11-enoyl, n-C18:1) | cytosol | 2.7.8.8 | - | -
Phosphatidylserine decarboxylase (n-C18:1) | H+ + Phosphatidylserine (dioctadec-11-enoyl, n-C18:1) → CO2 + Phosphatidylethanolamine (dioctadec-11-enoyl, n-C18:1) | cytosol | 4.1.1.65 | - | -
Lysophospholipase L2 (2-acylglycerophosphotidate, n-C12:0) | 2-dodecanoyl-sn-glycerol 3-phosphate + H2O → Dodecanoate (n-C12:0) + Glycerol 3-phosphate + 2 H+ | cytosol | 3.1.1.5 | - | -
2-acyl-glycerophospho-ethanolamine acyltransferase (n-C12:0) | 2-Acyl-sn-glycero-3-phosphoethanolamine (n-C12:0) + ATP + Dodecanoate (n-C12:0) → AMP + Phosphatidylethanolamine (didodecanoyl, n-C12:0) + Diphosphate | cytosol | - | - | -
2-acyl-glycerophospho-glycerol acyltransferase (n-C12:0) | 2-Acyl-sn-glycero-3-phosphoglycerol (n-C12:0) + ATP + Dodecanoate (n-C12:0) → AMP + Phosphatidylglycerol (didodecanoyl, n-C12:0) + Diphosphate | cytosol | - | - | -
Glycerol-3-phosphate acyltransferase (C12:0) | Dodecanoyl-ACP (n-C12:0ACP) + Glycerol 3-phosphate → 1-dodecanoyl-sn-glycerol 3-phosphate + Acyl carrier protein | cytosol | 2.3.1.15 | WP_077140412.1 | -
Glycerol-3-phosphate acyltransferase (C14:0) | Glycerol 3-phosphate + Myristoyl-ACP (n-C14:0ACP) → 1-tetradecanoyl-sn-glycerol 3-phosphate + Acyl carrier protein | cytosol | 2.3.1.15 | WP_077140412.1 | -
Glycerol-3-phosphate acyltransferase (C16:0) | Glycerol 3-phosphate + Palmitoyl-ACP (n-C16:0ACP) → 1-hexadecanoyl-sn-glycerol 3-phosphate + Acyl carrier protein | cytosol | 2.3.1.15 | WP_077140311.1 or WP_077140412.1 | -
Glycerol-3-phosphate acyltransferase (C16:1) | Glycerol 3-phosphate + Cis-hexadec-9-enoyl-[acyl-carrier protein] (n-C16:1) → 1-hexadec-9-enoyl-sn-glycerol 3-phosphate + Acyl carrier protein | cytosol | 2.3.1.15 | WP_077140311.1 or WP_077140412.1 | -
Glycerol-3-phosphate acyltransferase (C18:0) | Glycerol 3-phosphate + Octadecanoyl-ACP (n-C18:0ACP) → 1-octadecanoyl-sn-glycerol 3-phosphate + Acyl carrier protein | cytosol | 2.3.1.15 | WP_077140311.1 or WP_077140412.1 | -
Glycerol-3-phosphate acyltransferase (C18:1) | Glycerol 3-phosphate + Cis-octadec-11-enoyl-[acyl-carrier protein] (n-C18:1) → 1-octadec-11-enoyl-sn-glycerol 3-phosphate + Acyl carrier protein | cytosol | 2.3.1.15 | WP_077140311.1 or WP_077140412.1 | -
Glycerol-3-phosphate dehydrogenase (NAD) | Glycerol 3-phosphate + NAD+ ⇌ Dihydroxyacetone phosphate + H+ + NADH | cytosol | 1.1.1.94 | WP_077140225.1 | -
Lysophospholipase L2 (2-acylglycerophosphotidate, n-C14:0) | 2-tetradecanoyl-sn-glycerol 3-phosphate + H2O → Glycerol 3-phosphate + 2 H+ + Tetradecanoate (n-C14:0) | cytosol | 3.1.1.5 | - | -
Lysophospholipase L2 (2-acylglycerophosphotidate, n-C16:0) | 2-hexadecanoyl-sn-glycerol 3-phosphate + H2O → Glycerol 3-phosphate + 2 H+ + Hexadecanoate (n-C16:0) | cytosol | 3.1.1.5 | - | -
Lysophospholipase L2 (2-acylglycerophosphotidate, n-C18:0) | 2-octadecanoyl-sn-glycerol 3-phosphate + H2O → Glycerol 3-phosphate + 2 H+ + Octadecanoate (n-C18:0) | cytosol | 3.1.1.5 | - | -
Lysophospholipase L2 (2-acylglycerophosphotidate, n-C18:1) | 2-octadec-11-enoyl-sn-glycerol 3-phosphate + H2O → Glycerol 3-phosphate + 2 H+ + Octadecenoate (n-C18:1) | cytosol | - | - | -
Lysophospholipase L2 (2-acylglycerophosphoethanolamine, n-C14:0) | 2-Acyl-sn-glycero-3-phosphoethanolamine (n-C14:0) + H2O → Sn-Glycero-3-phosphoethanolamine + H+ + Tetradecanoate (n-C14:0) | cytosol | - | - | -
Glycerophosphodiester phosphodiesterase (Glycerophosphoethanolamine) | Sn-Glycero-3-phosphoethanolamine + H2O → Ethanolamine + Glycerol 3-phosphate + H+ | cytosol | 3.1.4.46 | WP_077140193.1 or WP_077140468.1 or WP_083705804.1 | -
Lysophospholipase L2 (2-acylglycerophosphoethanolamine, n-C16:0) | 2-Acyl-sn-glycero-3-phosphoethanolamine (n-C16:0) + H2O → Sn-Glycero-3-phosphoethanolamine + H+ + Hexadecanoate (n-C16:0) | cytosol | 3.1.1.5 | - | -
Lysophospholipase L2 (2-acylglycerophosphoethanolamine, n-C16:1) | 2-Acyl-sn-glycero-3-phosphoethanolamine (n-C16:1) + H2O → Sn-Glycero-3-phosphoethanolamine + H+ + Hexadecenoate (n-C16:1) | cytosol | - | - | -
Lysophospholipase L2 (2-acylglycerophosphoethanolamine, n-C18:0) | 2-Acyl-sn-glycero-3-phosphoethanolamine (n-C18:0) + H2O → Sn-Glycero-3-phosphoethanolamine + H+ + Octadecanoate (n-C18:0) | cytosol | 3.1.1.5 | - | -
Lysophospholipase L2 (2-acylglycerophosphoethanolamine, n-C18:1) | 2-Acyl-sn-glycero-3-phosphoethanolamine (n-C18:1) + H2O → Sn-Glycero-3-phosphoethanolamine + H+ + Octadecenoate (n-C18:1) | cytosol | - | - | -
Lysophospholipase L2 (2-acylglycerophosphoglycerol, n-C12:0) | 2-Acyl-sn-glycero-3-phosphoglycerol (n-C12:0) + H2O → Dodecanoate (n-C12:0) + Glycerophosphoglycerol + H+ | cytosol | - | - | -
Glycerophosphodiester phosphodiesterase (Glycerophosphoglycerol) | Glycerophosphoglycerol + H2O → Glycerol + Glycerol 3-phosphate + H+ | cytosol | 3.1.4.46 | WP_077140193.1 or WP_077140468.1 or WP_083705804.1 | -
Lysophospholipase L2 (2-acylglycerophosphoglycerol, n-C16:1) | 2-Acyl-sn-glycero-3-phosphoglycerol (n-C16:1) + H2O → Glycerophosphoglycerol + H+ + Hexadecenoate (n-C16:1) | cytosol | - | - | -
Phosphatidylglycerol phosphate phosphatase (periplasm, n-C14:0) | H2O + Phosphatidylglycerophosphate (didodecanoyl, n-C12:0) → Phosphatidylglycerol (didodecanoyl, n-C12:0) + Phosphate | periplasm | 3.1.3.27 | - | -
Phospholipase A1 (phosphatidylglycerol, n-C12:0) (periplasm) | H2O + Phosphatidylglycerol (didodecanoyl, n-C12:0) → 2-Acyl-sn-glycero-3-phosphoglycerol (n-C12:0) + Dodecanoate (n-C12:0) + H+ | periplasm | - | - | -
Phospholipase A1 (phosphatidate, n-C12:0) (periplasm) | H2O + 1,2-didodecanoyl-sn-glycerol 3-phosphate → 2-dodecanoyl-sn-glycerol 3-phosphate + Dodecanoate (n-C12:0) | periplasm | 3.1.1.32 | - | -
Phospholipase A1 (phosphatidate, n-C14:0) (periplasm) | H2O + 1,2-ditetradecanoyl-sn-glycerol 3-phosphate → 2-tetradecanoyl-sn-glycerol 3-phosphate + Tetradecanoate (n-C14:0) | periplasm | 3.1.1.32 | - | -
Phospholipase A1 (phosphatidate, n-C16:0) (periplasm) | H2O + 1,2-dihexadecanoyl-sn-glycerol 3-phosphate → 2-hexadecanoyl-sn-glycerol 3-phosphate + Hexadecanoate (n-C16:0) | periplasm | 3.1.1.32 | - | -
Phospholipase A1 (phosphatidate, n-C18:0) (periplasm) | H2O + 1,2-dioctadecanoyl-sn-glycerol 3-phosphate → 2-octadecanoyl-sn-glycerol 3-phosphate + Octadecanoate (n-C18:0) | periplasm | 3.1.1.32 | - | -
Phospholipase A1 (phosphatidate, n-C18:1) (periplasm) | H2O + 1,2-dioctadec-11-enoyl-sn-glycerol 3-phosphate → 2-octadec-11-enoyl-sn-glycerol 3-phosphate + Octadecenoate (n-C18:1) | periplasm | - | - | -
Phospholipase A1 (phosphatidylethanolamine, n-C12:0) (periplasm) | H2O + Phosphatidylethanolamine (didodecanoyl, n-C12:0) → 2-Acyl-sn-glycero-3-phosphoethanolamine (n-C12:0) + Dodecanoate (n-C12:0) + H+ | periplasm | - | - | -
Phospholipase A1 (phosphatidylethanolamine, n-C14:0) (periplasm) | H2O + Phosphatidylethanolamine (ditetradecanoyl, n-C14:0) → 2-Acyl-sn-glycero-3-phosphoethanolamine (n-C14:0) + H+ + Tetradecanoate (n-C14:0) | periplasm | - | - | -
Phospholipase A1 (phosphatidylethanolamine, n-C14:1) (periplasm) | H2O + Phosphatidylethanolamine (ditetradec-7-enoyl, n-C14:1) → 2-Acyl-sn-glycero-3-phosphoethanolamine (n-C14:1) + H+ + Tetradecenoate (n-C14:1) | periplasm | - | - | -
Phospholipase A1 (phosphatidylethanolamine, n-C16:0) (periplasm) | H2O + Phosphatidylethanolamine (dihexadecanoyl, n-C16:0) → 2-Acyl-sn-glycero-3-phosphoethanolamine (n-C16:0) + H+ + Hexadecanoate (n-C16:0) | periplasm | 3.1.1.32 | - | -
Phospholipase A1 (phosphatidylethanolamine, n-C16:1) (periplasm) | H2O + Phosphatidylethanolamine (dihexadec-9enoyl, n-C16:1) → 2-Acyl-sn-glycero-3-phosphoethanolamine (n-C16:1) + H+ + Hexadecenoate (n-C16:1) | periplasm | - | - | -
Phospholipase A1 (phosphatidylethanolamine, n-C18:0) (periplasm) | H2O + Phosphatidylethanolamine (dioctadecanoyl, n-C18:0) → 2-Acyl-sn-glycero-3-phosphoethanolamine (n-C18:0) + H+ + Octadecanoate (n-C18:0) | periplasm | 3.1.1.32 | - | -
Phospholipase A1 (phosphatidylethanolamine, n-C18:1) (periplasm) | H2O + Phosphatidylethanolamine (dioctadec-11-enoyl, n-C18:1) → 2-Acyl-sn-glycero-3-phosphoethanolamine (n-C18:1) + H+ + Octadecenoate (n-C18:1) | periplasm | - | - | -
Phospholipase A1 (phosphatidylglycerol, n-C16:1) (periplasm) | H2O + Phosphatidylglycerol (dihexadec-9-enoyl, n-C16:1) → 2-Acyl-sn-glycero-3-phosphoglycerol (n-C16:1) + H+ + Hexadecenoate (n-C16:1) | periplasm | - | - | -

Subsystem: Glycerophospholipid metabolism